Inositol phosphate metabolism - Plasmodium yoelii
KEGG pathway pyo00562
Organism: Plasmodium yoelii (Eukaryotes > Protists > Alveolates > Apicomplexans)
Projected from a reference pathway through KEGG orthologs, so not all of it need apply to this organism.
Class: Metabolism > Carbohydrate metabolism

Inositol phosphate metabolism, PI=> PIP2 => Ins(1,4,5)P3 => Ins(1,3,4,5)P4 (module M00130, partly present)
1) 1-Phosphatidyl-D-myo-inositol => 1-Phosphatidyl-1D-myo-inositol 4-phosphate. ATP + 1-Phosphatidyl-D-myo-inositol <=> ADP + 1-Phosphatidyl-1D-myo-inositol 4-phosphate (R03361, EC 2.7.1.67). Catalysed by phosphatidylinositol 4-kinase A: PY17X_0722000; phosphatidylinositol 4-kinase B: PY17X_1110500.
2) 1-Phosphatidyl-1D-myo-inositol 4-phosphate => 1-Phosphatidyl-D-myo-inositol 4,5-bisphosphate. ATP + 1-Phosphatidyl-1D-myo-inositol 4-phosphate <=> ADP + 1-Phosphatidyl-D-myo-inositol 4,5-bisphosphate (R03469, EC 2.7.1.68). Catalysed by 1-phosphatidylinositol-4-phosphate 5-kinase: PY17X_0204500.
3) 1-Phosphatidyl-D-myo-inositol 4,5-bisphosphate => D-myo-Inositol 1,4,5-trisphosphate. Reaction R03435. No gene is listed for this step.
4) D-myo-Inositol 1,4,5-trisphosphate => 1D-myo-Inositol 1,3,4,5-tetrakisphosphate. Reaction R03433. No gene is listed for this step.

Further reactions
  Glycerone phosphate => D-Glyceraldehyde 3-phosphate. D-Glyceraldehyde 3-phosphate <=> Glycerone phosphate (R01015, EC 5.3.1.1). Catalysed by triosephosphate isomerase (TIM): PY17X_0809700, PY17X_1307600.
  myo-Inositol => 1-Phosphatidyl-D-myo-inositol. CDP-diacylglycerol + myo-Inositol <=> CMP + 1-Phosphatidyl-D-myo-inositol (R01802, EC 2.7.8.11). Catalysed by CDP-diacylglycerol--inositol 3-phosphatidyltransferase: PY17X_1415800.
  1-Phosphatidyl-D-myo-inositol => 1-Phosphatidyl-1D-myo-inositol 3-phosphate. ATP + 1-Phosphatidyl-D-myo-inositol <=> ADP + 1-Phosphatidyl-1D-myo-inositol 3-phosphate (R03362, EC 2.7.1.137). Catalysed by phosphatidylinositol 3-kinase: PY17X_1116100.
  D-Glucose 6-phosphate <=> 1D-myo-Inositol 3-phosphate (R07324, EC 5.5.1.4). Catalysed by myo-inositol-1-phosphate synthase: PY17X_1112500.
